Organism: Xylanibacter rarus. Proteins placed by automatic annotation (unreviewed entries).

Member: aldose 1-epimerase (EC 5.1.3.3). Genes: ACU52_12725 (A0A8E1QX65), ACU52_02635 (A0A8E1QZ60), ACU52_05995 (A0A8E1UQF3)
  alpha-D-glucose = beta-D-glucose [RHEA:10264]

Pathway: hexose metabolism (carbohydrate metabolism) in Xylanibacter rarus.
